# Pentose phosphate pathway - Chryseobacterium oryzae
KEGG pathway corz00030
Organism: Chryseobacterium oryzae (Prokaryotes > Bacteria > Bacteroidota > Chryseobacterium)
Derived from the reference map by orthology, which does not show that the pathway is active here.
Class: Metabolism > Carbohydrate metabolism

Pentose phosphate pathway, non-oxidative phase, fructose-6P => ribose-5P (module M00007, complete in this genome)
Step 1: D-Fructose 6-phosphate + D-Glyceraldehyde 3-phosphate <=> D-Erythrose 4-phosphate + D-Xylulose 5-phosphate (R01067, EC 2.2.1.1). Catalysed by transketolase: MTP08_04125, MTP08_04135.
Step 2: D-Erythrose 4-phosphate + D-Fructose 6-phosphate <=> Sedoheptulose 7-phosphate + D-Glyceraldehyde 3-phosphate. Sedoheptulose 7-phosphate + D-Glyceraldehyde 3-phosphate <=> D-Erythrose 4-phosphate + D-Fructose 6-phosphate (R08575, EC 2.2.1.2). Catalysed by transaldolase: fsa (MTP08_06605).
Step 3: Sedoheptulose 7-phosphate + D-Glyceraldehyde 3-phosphate <=> D-Ribose 5-phosphate + D-Xylulose 5-phosphate (R01641, EC 2.2.1.1). Catalysed by transketolase: MTP08_04125, MTP08_04135.
Step 4: D-Xylulose 5-phosphate <=> D-Ribulose 5-phosphate. D-Ribulose 5-phosphate <=> D-Xylulose 5-phosphate (R01529, EC 5.1.3.1). Catalysed by ribulose-phosphate 3-epimerase: rpe (MTP08_06705).
Step 5: D-Ribulose 5-phosphate <=> D-Ribose 5-phosphate. D-Ribose 5-phosphate <=> D-Ribulose 5-phosphate (R01056, EC 5.3.1.6). Catalysed by ribose 5-phosphate isomerase B: rpiB (MTP08_00050).

Pentose phosphate pathway (Pentose phosphate cycle) (module M00004, partly present)
Step 1: beta-D-Glucose 6-phosphate => D-Glucono-1,5-lactone 6-phosphate. Reaction R02736 or R10907. No gene is listed for this step.
Step 2: D-Glucono-1,5-lactone 6-phosphate => 6-Phospho-D-gluconate. Reaction R02035. No gene is listed for this step.
Step 3: 6-Phospho-D-gluconate => D-Ribulose 5-phosphate. Reaction R01528 or R10221. No gene is listed for this step.
Step 4: D-Ribulose 5-phosphate <=> D-Xylulose 5-phosphate. Reaction R01529 (rpe), as in step 4 of module M00007.
Step 5: From the product of step 3: D-Ribulose 5-phosphate <=> D-Ribose 5-phosphate. Reaction R01056 (rpiB), as in step 5 of module M00007.
Step 6: D-Ribose 5-phosphate + D-Xylulose 5-phosphate <=> Sedoheptulose 7-phosphate + D-Glyceraldehyde 3-phosphate. Reaction R01641 (MTP08_04125, MTP08_04135), as in step 3 of module M00007.
Step 7: Sedoheptulose 7-phosphate + D-Glyceraldehyde 3-phosphate <=> D-Erythrose 4-phosphate + D-Fructose 6-phosphate. Reaction R08575 (fsa), as in step 2 of module M00007.
Step 8: D-Erythrose 4-phosphate + D-Xylulose 5-phosphate <=> D-Fructose 6-phosphate + D-Glyceraldehyde 3-phosphate. Reaction R01067 (MTP08_04125, MTP08_04135), as in step 1 of module M00007.
Step 9: D-Fructose 6-phosphate <=> alpha-D-Glucose 6-phosphate. alpha-D-Glucose 6-phosphate <=> D-Fructose 6-phosphate (R13199, EC 5.3.1.9). Catalysed by glucose-6-phosphate isomerase: pgi (MTP08_13495).
Step 10: alpha-D-Glucose 6-phosphate <=> beta-D-Glucose 6-phosphate (R02739, EC 5.3.1.9). Catalysed by glucose-6-phosphate isomerase: pgi.

Formaldehyde assimilation, ribulose monophosphate pathway (module M00345, partly present)
Step 1: D-Ribulose 5-phosphate + Formaldehyde <=> D-arabino-Hex-3-ulose 6-phosphate. Reaction R05338. No gene is listed for this step.
Step 2: D-arabino-Hex-3-ulose 6-phosphate <=> D-Fructose 6-phosphate. Reaction R05339. No gene is listed for this step.
Step 3: D-Fructose 6-phosphate => D-Fructose 1,6-bisphosphate. ATP + D-Fructose 6-phosphate <=> ADP + D-Fructose 1,6-bisphosphate (R00756, EC 2.7.1.11). Catalysed by 6-phosphofructokinase 1: pfkA (MTP08_01815).
Step 4: D-Fructose 1,6-bisphosphate <=> D-Glyceraldehyde 3-phosphate. D-Fructose 1,6-bisphosphate <=> Glycerone phosphate + D-Glyceraldehyde 3-phosphate (R01068, EC 4.1.2.13). Catalysed by fructose-bisphosphate aldolase, class II: fbaA (MTP08_14120).

Further reactions
D-Ribose 5-phosphate <=> 5-Phospho-alpha-D-ribose 1-diphosphate. ATP + D-Ribose 5-phosphate <=> AMP + 5-Phospho-alpha-D-ribose 1-diphosphate (R01049, EC 2.7.6.1). Catalysed by ribose-phosphate pyrophosphokinase: MTP08_00470.
D-Fructose 1,6-bisphosphate => D-Fructose 6-phosphate. D-Fructose 1,6-bisphosphate + H2O <=> D-Fructose 6-phosphate + Orthophosphate (R00762, EC 3.1.3.11). Catalysed by fructose-1,6-bisphosphatase I: fbp (MTP08_03370).
alpha-D-Glucose 6-phosphate <=> beta-D-Fructose 6-phosphate (R02740, EC 5.3.1.9). Catalysed by glucose-6-phosphate isomerase: pgi.
D-Glucono-1,5-lactone => D-Gluconic acid. D-Glucono-1,5-lactone + H2O <=> D-Gluconic acid (R01519, EC 3.1.1.17). Catalysed by gluconolactonase: MTP08_04620.
D-Ribose <=> D-Ribose 5-phosphate. ATP + D-Ribose <=> ADP + D-Ribose 5-phosphate (R01051, EC 2.7.1.15). Catalysed by ribokinase: MTP08_03595.
alpha-D-Ribose 1-phosphate <=> D-Ribose 5-phosphate (R01057, EC 5.4.2.2). Catalysed by phosphoglucomutase: MTP08_06775.
2-Deoxy-D-ribose 5-phosphate <=> D-Glyceraldehyde 3-phosphate. 2-Deoxy-D-ribose 5-phosphate <=> D-Glyceraldehyde 3-phosphate + Acetaldehyde (R01066, EC 4.1.2.4). Catalysed by deoxyribose-phosphate aldolase: deoC (MTP08_01750).
Deoxyribose <=> 2-Deoxy-D-ribose 5-phosphate. 2-Deoxy-D-ribose 5-phosphate + ADP <=> Deoxyribose + ATP (R02750, EC 2.7.1.15). Catalysed by ribokinase: MTP08_03595.

Modules complete in this genome
PRPP biosynthesis, ribose-5P => PRPP (M00005)
Pentose phosphate pathway, non-oxidative phase, fructose-6P => ribose-5P (M00007)
